Organism: Caldicoprobacter faecalis. Proteins placed by automatic annotation (unreviewed entries).

Sub-pathway: (4-hydroxyphenyl)pyruvate from prephenate (NAD(+) route)
Step 1 of 1: prephenate dehydrogenase (EC 1.3.1.12). Genes: SAMN05444406_12924 (A0A1I5XQH0)
  prephenate + NAD(+) = 3-(4-hydroxyphenyl)pyruvate + CO2 + NADH [RHEA:13869]

Pathway: L-tyrosine biosynthesis (amino-acid biosynthesis) in Caldicoprobacter faecalis.
